A KEGG organism pathway
Organism: Aromatoleum bremense (Prokaryotes > Bacteria > Betaproteobacteria > Aromatoleum)
Genes are placed on KEGG's reference pathway by orthology. The organism may not use every step.

Reactions
- Propanoyl-CoA <=> Propenoyl-CoA. Electron-transferring flavoprotein + Propanoyl-CoA <=> Reduced electron-transferring flavoprotein + Propenoyl-CoA (R04432, EC 1.3.8.1). Catalysed by butyryl-CoA dehydrogenase: acdA1 (pbN1_22180).
- Propenoyl-CoA <=> 3-Hydroxypropionyl-CoA. 3-Hydroxypropionyl-CoA <=> Propenoyl-CoA + H2O (R03045, EC 4.2.1.17). Catalysed by enoyl-CoA hydratase: pbN1_11350, paaF (pbN1_24920); 3-hydroxyacyl-CoA dehydrogenase / enoyl-CoA hydratase / 3-hydroxybutyryl-CoA epimerase: fadB2 (pbN1_15030).
- beta-Alanine => Pantothenate. ATP + (R)-Pantoate + beta-Alanine <=> AMP + Diphosphate + Pantothenate (R02473, EC 6.3.2.1). Catalysed by pantoate--beta-alanine ligase: panC (pbN1_33710).
- Malonyl-CoA => Acetyl-CoA. Malonyl-CoA <=> Acetyl-CoA + CO2 (R00233, EC 4.1.1.9). Catalysed by malonyl-CoA decarboxylase: pbN1_25270.
- 3-Aminopropanal => beta-Alanine. 3-Aminopropanal + NAD+ + H2O <=> beta-Alanine + NADH + H+ (R00904, EC 1.2.1.3). Catalysed by aldehyde dehydrogenase (NAD+): aldA1 (pbN1_02840), aldA4 (pbN1_08020).
- 4-Aminobutyraldehyde => 4-Aminobutanoate. 4-Aminobutyraldehyde + NAD+ + H2O <=> 4-Aminobutanoate + NADH + H+ (R02549, EC 1.2.1.3). Catalysed by aldehyde dehydrogenase (NAD+): aldA1, aldA4.

Name of this pathway: beta-Alanine metabolism - Aromatoleum bremense
KEGG pathway abre00410
Class: Metabolism > Metabolism of other amino acids
